# Thiamine metabolism - Aminipila luticellarii
KEGG pathway amij00730
Organism: Aminipila luticellarii (Prokaryotes > Bacteria > Clostridia > Aminipila)
The steps and any description are KEGG's general ones. This genome's genes are matched to them by orthology.
Class: Metabolism > Metabolism of cofactors and vitamins

Reactions
  Adenylyl-[sulfur-carrier protein] => Thiocarboxy-[sulfur-carrier protein]. [Enzyme]-S-sulfanylcysteine + Adenylyl-[sulfur-carrier protein] + Reduced acceptor <=> AMP + Thiocarboxy-[sulfur-carrier protein] + [Enzyme]-cysteine + Acceptor (R07461, EC 2.8.1.4). Catalysed by tRNA uracil 4-sulfurtransferase: thiI (EQM06_07280).
  Thiamin monophosphate => Thiamine. Thiamin monophosphate + H2O <=> Thiamine + Orthophosphate (R02135, EC 3.1.3.100). Catalysed by ribosome biogenesis GTPase / thiamine phosphate phosphatase: rsgA (EQM06_08000).
  Thiamine => Thiamin diphosphate. ATP + Thiamine <=> AMP + Thiamin diphosphate (R00619, EC 2.7.6.2). Catalysed by thiamine pyrophosphokinase: EQM06_07595.
  Thiamin diphosphate => Thiamin monophosphate. Thiamin diphosphate + H2O <=> Thiamin monophosphate + Orthophosphate (R00615, EC 3.6.1.-). Catalysed by ribosome biogenesis GTPase / thiamine phosphate phosphatase: rsgA.
  Thiamin diphosphate => Thiamin triphosphate. Thiamin diphosphate + ADP <=> Thiamin triphosphate + AMP (R11319, EC 2.7.4.3). Catalysed by adenylate kinase: EQM06_01865.
  D-Glyceraldehyde 3-phosphate + Pyruvate => 1-Deoxy-D-xylulose 5-phosphate. Pyruvate + D-Glyceraldehyde 3-phosphate <=> 1-Deoxy-D-xylulose 5-phosphate + CO2 (R05636, EC 2.2.1.7). Catalysed by 1-deoxy-D-xylulose-5-phosphate synthase: dxs (EQM06_06135).
  [Enzyme]-cysteine + L-Cysteine => [Enzyme]-S-sulfanylcysteine. [Enzyme]-cysteine + L-Cysteine <=> [Enzyme]-S-sulfanylcysteine + L-Alanine (R07460, EC 2.8.1.7). Catalysed by cysteine desulfurase: nifS (EQM06_06075), EQM06_07285.
